EMBL GEMs Caballeronia concitans: Glycolysis / Gluconeogenesis
Organism: Caballeronia concitans
23 reactions and 37 genes.
The model file names no subsystems; reactions are grouped by the subsystem or pathway that their identifiers have in BiGG, VMH, KEGG or MetaCyc, so a group may be only a fragment of its pathway.

- Ethanol + Nicotinamide adenine dinucleotide phosphate <-> Acetaldehyde + H+ + Nicotinamide adenine dinucleotide phosphate - reduced in the cytosol. Alcohol dehydrogenase (ethanol, NADP) (EC 1.1.1.1, 1.1.1.184, 1.1.1.2), encoded by WP_040049064.1 or WP_040050839.1 or WP_040050842.1 or WP_040052395.1.
- D-Glycerate 2-phosphate <-> H2O + Phosphoenolpyruvate in the cytosol. Enolase (EC 4.2.1.11), encoded by WP_040051521.1.
- ADP + H+ + Phosphoenolpyruvate -> ATP + Pyruvate in the cytosol. Pyruvate kinase (EC 2.7.1.40), encoded by WP_040051402.1 or WP_040051935.1.
- Coenzyme A + Nicotinamide adenine dinucleotide + Pyruvate -> Acetyl-CoA + CO2 + Nicotinamide adenine dinucleotide - reduced in the cytosol. Pyruvate dehydrogenase (EC 2.3.1.12), encoded by (WP_040048434.1 and WP_040048789.1 and WP_040048790.1) or (WP_040048789.1 and WP_040048790.1 and WP_040050187.1) or (WP_040048789.1 and WP_040048790.1 and WP_084592722.1).
- ATP + H2O + Pyruvate -> AMP + 2 H+ + Phosphoenolpyruvate + Phosphate in the cytosol. Phosphoenolpyruvate synthase (EC 2.7.9.2), encoded by WP_040049405.1.
- D-Fructose 1,6-bisphosphate <-> Dihydroxyacetone phosphate + Glyceraldehyde 3-phosphate in the cytosol. Fructose-bisphosphate aldolase (EC 4.1.2.13), encoded by WP_040049230.1 or WP_040051663.1.
- Dihydroxyacetone phosphate <-> Glyceraldehyde 3-phosphate in the cytosol. Triose-phosphate isomerase (EC 5.3.1.1), encoded by WP_040051639.1.
- D-Fructose 6-phosphate <-> Dihydroxyacetone + Glyceraldehyde 3-phosphate in the cytosol. Fructose 6-phosphate aldolase (EC 4.1.2), no gene assigned.
- Glyceraldehyde 3-phosphate + Nicotinamide adenine dinucleotide + Phosphate <-> 3-Phospho-D-glyceroyl phosphate + H+ + Nicotinamide adenine dinucleotide - reduced in the cytosol. Glyceraldehyde-3-phosphate dehydrogenase (EC 1.2.1.59), encoded by WP_040051179.1.
- 3-Phospho-D-glycerate + ATP <-> 3-Phospho-D-glyceroyl phosphate + ADP in the cytosol. Phosphoglycerate kinase (EC 2.7.2.3), encoded by WP_040051639.1 or WP_040051662.1.
- D-Fructose 1,6-bisphosphate + H2O -> D-Fructose 6-phosphate + Phosphate in the cytosol. Fructose-bisphosphatase (EC 3.1.3.11), encoded by WP_040051838.1.
- Beta D glucose 6 phosphate <-> D-Fructose 6-phosphate in the cytosol. Glucose 6 phosphate isomerase (EC 5.3.1.9), encoded by WP_040048513.1.
- D-Glucose 6-phosphate <-> D-Fructose 6-phosphate in the cytosol. Glucose-6-phosphate isomerase (EC 5.3.1.9), encoded by WP_040048513.1.
- GTP + Oxaloacetate -> CO2 + GDP + Phosphoenolpyruvate in the cytosol. PEPCK re (EC 4.1.1.32), encoded by WP_040053216.1.
- D-Glycerate 2-phosphate <-> 3-Phospho-D-glycerate in the cytosol. Phosphoglycerate mutase (EC 5.4.2.12), encoded by WP_040049215.1 or WP_040052971.1 or WP_040053086.1.
- D-Glucose 6-phosphate + H2O -> D-Glucose + Phosphate in the cytosol. Glucose-6-phosphate phosphatase (EC 3.1.3.9), encoded by WP_040050726.1.
- ATP + D-Glucose -> ADP + D-Glucose 6-phosphate + H+ in the cytosol. Hexokinase (D-glucose:ATP) (EC 2.7.1.2), encoded by WP_040049045.1 or WP_040051879.1.
- Glycogen -> Branching glycogen in the cytosol. 1,4-alpha-glucan branching enzyme (glycogen -> bglycogen) (EC 2.4.1.18), encoded by WP_040050367.1.
- Branching glycogen + Phosphate -> D-Glucose 1-phosphate in the cytosol. Glycogen phosphorylase (EC 2.4.1.1), encoded by WP_040052010.1 or WP_087128104.1.
- ATP + D-Glucose 1-phosphate + H+ -> ADPglucose + Diphosphate in the cytosol. Glucose-1-phosphate adenylyltransferase (EC 2.7.7.27), encoded by WP_040052198.1 or WP_087128307.1.
- ADPglucose -> ADP + Glycogen + H+ in the cytosol. Glycogen synthase (ADPGlc) (EC 2.4.1.21), encoded by WP_040050171.1 or WP_040052197.1.
- Glycogen + Phosphate -> D-Glucose 1-phosphate in the cytosol. Glycogen phosphorylase, encoded by WP_040049567.1 or WP_040052010.1 or WP_087128104.1.
- Branching glycogen -> Glycogen in the cytosol. Glycogen debranching enzyme (bglycogen -> glycogen) (EC 2.4.1.18), encoded by WP_040049436.1 or WP_087128658.1.